A KEGG organism pathway
Organism: Ictalurus punctatus (channel catfish) (Eukaryotes > Animals > Fishes > Siluriformes)
Projected from a reference pathway through KEGG orthologs, so not all of it need apply to this organism.

Reactions
  cis-4-Hydroxy-D-proline => 1-Pyrroline-4-hydroxy-2-carboxylate. cis-4-Hydroxy-D-proline + Oxygen <=> 1-Pyrroline-4-hydroxy-2-carboxylate + Hydrogen peroxide (R04221, EC 1.4.3.3). Catalysed by D-amino-acid oxidase: 108256012.
  D-Ornithine => 5-Amino-2-oxopentanoic acid. D-Ornithine + H2O + Oxygen <=> 5-Amino-2-oxopentanoic acid + Ammonia + Hydrogen peroxide (R02457, EC 1.4.3.3). Catalysed by D-amino-acid oxidase: 108256012.
  D-Arginine => 5-Guanidino-2-oxopentanoate. D-Arginine + H2O + Oxygen <=> 5-Guanidino-2-oxopentanoate + Ammonia + Hydrogen peroxide (R02923, EC 1.4.3.3). Catalysed by D-amino-acid oxidase: 108256012.
  D-Aspartate => Oxaloacetate. D-Aspartate + H2O + Oxygen <=> Oxaloacetate + Ammonia + Hydrogen peroxide (R00359, EC 1.4.3.1). Catalysed by D-aspartate oxidase: ddo (100528112).
  D-Glutamine => D-Glutamate. D-Glutamine + H2O <=> D-Glutamate + Ammonia (R01579, EC 3.5.1.2). Catalysed by glutaminase: gls2b (108255189), glsa (108259499), gls2a (108265957), glsb (108266312), glsl (108269247).
  D-Serine <=> Pyruvate. D-Serine <=> Pyruvate + Ammonia (R00221, EC 4.3.1.18). Catalysed by D-serine ammonia-lyase: zgc:162816 (108271324).
  D-Proline => 1-Pyrroline-2-carboxylate. D-Proline + Oxygen <=> 1-Pyrroline-2-carboxylate + Hydrogen peroxide (R02894, EC 1.4.3.3). Catalysed by D-amino-acid oxidase: 108256012.

The pathway described above: D-Amino acid metabolism - Ictalurus punctatus (channel catfish)
KEGG pathway ipu00470
Class: Metabolism > Metabolism of other amino acids
